Pathway: Propanoate metabolism - Ictalurus furcatus (blue catfish)
KEGG pathway ifu00640
Organism: Ictalurus furcatus (blue catfish) (Eukaryotes > Animals > Fishes > Siluriformes)
Genes are placed on KEGG's reference pathway by orthology. The organism may not use every step.
Class: Metabolism > Carbohydrate metabolism

[Propanoyl-CoA metabolism, propanoyl-CoA => succinyl-CoA (module M00741, complete in this genome)]
1) Propanoyl-CoA => (S)-Methylmalonyl-CoA. ATP + Propanoyl-CoA + HCO3- <=> ADP + Orthophosphate + (S)-Methylmalonyl-CoA (R01859, EC 6.4.1.3). Catalysed by propionyl-CoA carboxylase alpha subunit: pcca (128601795); propionyl-CoA carboxylase beta subunit: pccb (128621653).
2) (S)-Methylmalonyl-CoA <=> (R)-Methylmalonyl-CoA. (R)-Methylmalonyl-CoA <=> (S)-Methylmalonyl-CoA (R02765, EC 5.1.99.1). Catalysed by methylmalonyl-CoA/ethylmalonyl-CoA epimerase: mcee (128602669).
3) (R)-Methylmalonyl-CoA <=> Succinyl-CoA (R00833, EC 5.4.99.2). Catalysed by methylmalonyl-CoA mutase: mmut (128601160).

[Malonate semialdehyde pathway, propanoyl-CoA => acetyl-CoA (module M00013, partly present)]
1) Propanoyl-CoA <=> Propenoyl-CoA. Electron-transferring flavoprotein + Propanoyl-CoA <=> Reduced electron-transferring flavoprotein + Propenoyl-CoA (R04432, EC 1.3.8.1). Catalysed by butyryl-CoA dehydrogenase: acads (128620583). Alternatively: Propanoyl-CoA + Oxygen <=> Propenoyl-CoA + Hydrogen peroxide (R12356, EC 1.3.3.6). Catalysed by acyl-CoA oxidase: acox3 (128610120), acox1 (128615290).
2) Propenoyl-CoA <=> 3-Hydroxypropionyl-CoA. 3-Hydroxypropionyl-CoA <=> Propenoyl-CoA + H2O (R03045, EC 4.2.1.17). Catalysed by enoyl-CoA hydratase: echs1 (128605818); enoyl-CoA hydratase / 3-hydroxyacyl-CoA dehydrogenase / 3,2-trans-enoyl-CoA isomerase: ehhadh (128608419); enoyl-CoA hydratase / long-chain 3-hydroxyacyl-CoA dehydrogenase: hadhab (128612244), hadhaa (128618654).
3) 3-Hydroxypropionyl-CoA => 3-Hydroxypropanoate. 3-Hydroxypropanoate + CoA <=> 3-Hydroxypropionyl-CoA + H2O (R03158, EC 3.1.2.4). Catalysed by 3-hydroxyisobutyryl-CoA hydrolase: hibch (128608477).
4) 3-Hydroxypropanoate <=> 3-Oxopropanoate. Reaction R01608. No gene is listed for this step.
5) 3-Oxopropanoate => Acetyl-CoA. 3-Oxopropanoate + CoA + NAD+ <=> Acetyl-CoA + CO2 + NADH + H+ (R00705, EC 1.2.1.18, 1.2.1.27). Catalysed by malonate-semialdehyde dehydrogenase (acetylating) / methylmalonate-semialdehyde dehydrogenase: aldh6a1 (128612428). Alternatively: 3-Oxopropanoate + CoA + NADP+ <=> Acetyl-CoA + CO2 + NADPH + H+ (R00706, EC 1.2.1.18). Catalysed by malonate-semialdehyde dehydrogenase (acetylating) / methylmalonate-semialdehyde dehydrogenase: aldh6a1.

[Further reactions]
* Propanoyl-CoA <=> Propionyladenylate. Propionyladenylate + CoA <=> AMP + Propanoyl-CoA (R00926, EC 6.2.1.1, 6.2.1.17). Catalysed by acetyl-CoA synthetase: acss2 (128619130), acss2l (128623875); propionyl-CoA synthetase: acss3 (128623644).
* Propionyladenylate <=> Propanoate. ATP + Propanoate <=> Diphosphate + Propionyladenylate (R01354, EC 6.2.1.1, 6.2.1.17). Catalysed by acetyl-CoA synthetase: acss2, acss2l; propionyl-CoA synthetase: acss3.
* Thiamin diphosphate + 2-Oxobutanoate => 2-(alpha-Hydroxypropyl)thiamine diphosphate. 2-Oxobutanoate + Thiamin diphosphate <=> 2-(alpha-Hydroxypropyl)thiamine diphosphate + CO2 (R10996, EC 1.2.4.4). Catalysed by 2-oxoisovalerate dehydrogenase E1 component subunit alpha: bckdha (128606498); 2-oxoisovalerate dehydrogenase E1 component subunit beta: bckdhb (128613115).
* 2-(alpha-Hydroxypropyl)thiamine diphosphate + Enzyme N6-(lipoyl)lysine <=> Enzyme N6-(S-propyldihydrolipoyl)lysine + Thiamin diphosphate (R10997, EC 1.2.4.4). Catalysed by 2-oxoisovalerate dehydrogenase E1 component subunit alpha: bckdha; 2-oxoisovalerate dehydrogenase E1 component subunit beta: bckdhb.
* Enzyme N6-(S-propyldihydrolipoyl)lysine => Enzyme N6-(dihydrolipoyl)lysine + Propanoyl-CoA. Propanoyl-CoA + Enzyme N6-(dihydrolipoyl)lysine <=> CoA + Enzyme N6-(S-propyldihydrolipoyl)lysine (R10998, EC 2.3.1.168). Catalysed by 2-oxoisovalerate dehydrogenase E2 component (dihydrolipoyl transacylase): 128609685, dbt (128613335).
* Enzyme N6-(dihydrolipoyl)lysine => Enzyme N6-(lipoyl)lysine. Enzyme N6-(dihydrolipoyl)lysine + NAD+ <=> Enzyme N6-(lipoyl)lysine + NADH + H+ (R07618, EC 1.8.1.4). Catalysed by dihydrolipoyl dehydrogenase: dldh (128618515).
* beta-Alanine <=> 3-Oxopropanoate. beta-Alanine + 2-Oxoglutarate <=> 3-Oxopropanoate + L-Glutamate (R00908, EC 2.6.1.19). Catalysed by 4-aminobutyrate aminotransferase / (S)-3-amino-2-methylpropionate transaminase: abat (128624330).
* Acetyl-CoA => Malonyl-CoA. ATP + Acetyl-CoA + HCO3- <=> ADP + Orthophosphate + Malonyl-CoA (R00742, EC 6.4.1.2). Catalysed by acetyl-CoA carboxylase / biotin carboxylase 2: acacb (128625450); acetyl-CoA carboxylase / biotin carboxylase 1: acaca (128603343).
* Malonyl-CoA => Acetyl-CoA. Malonyl-CoA <=> Acetyl-CoA + CO2 (R00233, EC 4.1.1.9). Catalysed by malonyl-CoA decarboxylase: mlycd (128606587).
* (S)-Methylmalonyl-CoA => Propanoyl-CoA. (S)-Methylmalonyl-CoA <=> Propanoyl-CoA + CO2 (R00923, EC 4.1.1.-). Catalysed by ethylmalonyl-CoA/methylmalonyl-CoA decarboxylase: echdc1 (128614380).
* (S)-Methylmalonate semialdehyde => Propanoyl-CoA. (S)-Methylmalonate semialdehyde + CoA + NAD+ <=> Propanoyl-CoA + CO2 + NADH + H+ (R00935, EC 1.2.1.27). Catalysed by malonate-semialdehyde dehydrogenase (acetylating) / methylmalonate-semialdehyde dehydrogenase: aldh6a1.
* Succinate <=> Succinyl-CoA. GTP + Succinate + CoA <=> GDP + Orthophosphate + Succinyl-CoA (R00432, EC 6.2.1.4). Catalysed by succinyl-CoA synthetase alpha subunit: suclg1 (128604380); succinyl-CoA synthetase beta subunit: sucla2 (128615910), suclg2 (128624740).
* 2-Hydroxybutanoic acid <=> 2-Oxobutanoate. 2-Hydroxybutanoic acid + NAD+ <=> 2-Oxobutanoate + NADH + H+ (R01000, EC 1.1.1.27). Catalysed by L-lactate dehydrogenase: ldhbb (128617832), ldha (128618138), ldhba (128622976).

[Modules complete in this genome]
* Propanoyl-CoA metabolism, propanoyl-CoA => succinyl-CoA (M00741)
